L-homocysteine biosynthesis in Pyrobaculum islandicum DSM 4184

Class: Amino-acid biosynthesis. Proteins placed by automatic annotation (unreviewed entries).

Sub-pathway: L-homocysteine from S-adenosyl-L-homocysteine
Step 1 of 1: adenosylhomocysteinase (EC 3.13.2.1). Genes: ahcY (Pisl_0516, A1RRW2)
  S-adenosyl-L-homocysteine + H2O = L-homocysteine + adenosine [RHEA:21708]
